Organism: Corymbia citriodora

Inferred computationally, by protein orthology, from the curated rice pathway; names of forms and residue numbers follow that pathway's proteins.

Steps (the source gives no order):

Reaction 1: Translocation of FDML1:FDML2 heterodimer
Reaction: FDML1:FDML2 heterodimer -> FDML1:FDML2 heterodimer
Compartment: cytosol
Where:
  FDML1:FDML2 heterodimer = complex of Homologues of FDML1, Ghost homologue of FDML2
  Homologues of FDML1 = any of gene-BT93_G2271, gene-BT93_D0168

Reaction 2: Translocation of Hd3a:14-3-3 protein heterotetramer
Reaction: Hd3a:GF14C heterotetramer -> Hd3a:GF14C heterotetramer
Compartment: cytosol
Where:
  Hd3a:GF14C heterotetramer = complex of 2 Homologues of 14-3-3 (LOC_Os02g36974), 2 Ghost homologue of Hd3a
  Homologues of 14-3-3 (LOC_Os02g36974) = any of gene-BT93_J1823, gene-BT93_F1035

Reaction 3: Formation of MADS14:MADS15 heterodimer
Reaction: 2 Homologues of MADS15 -> MADS14:MADS15 heterodimer
Compartment: nucleoplasm
Where:
  Homologues of MADS15 = any of gene-BT93_B0379, gene-BT93_K0133
  MADS14:MADS15 heterodimer = complex of 2 Homologues of MADS15

Participating genes (6): gene-BT93_B0379, gene-BT93_D0168, gene-BT93_F1035, gene-BT93_G2271, gene-BT93_J1823, gene-BT93_K0133

These steps make up the pathway: Flower development
Plant Reactome R-CCI-9609102; GO: flower development (GO:0009908)

Parent pathway: Reproductive structure development